Clusters of the STRING functional association network
Organism: Enterococcus avium

Mixed, incl. Glycosyl transferases group 1, and Polysaccharide pyruvyl transferase: OJG22708.1, OJG22710.1, OJG22711.1, OJG22713.1, OJG22714.1, OJG22715.1, OJG22716.1
Mixed, incl. Capsule organization, and Chain length determinant protein: OJG20637.1, OJG20477.1, OJG23656.1, OJG23657.1, OJG23658.1, OJG23659.1, OJG23660.1, OJG23661.1, OJG23662.1, OJG23663.1, OJG23664.1, OJG23665.1, OJG23666.1, OJG23667.1, OJG23668.1, OJG23673.1, OJG23674.1, OJG23675.1, OJG16005.1, OJG22706.1, OJG22707.1, OJG22718.1
Capsule organization, and Chain length determinant protein: OJG23656.1, OJG23657.1, OJG23658.1, OJG23659.1, OJG23660.1, OJG23661.1, OJG23662.1, OJG23673.1, OJG23674.1, OJG23675.1, OJG22706.1, OJG22707.1
Capsule organization, and G-rich domain on putative tyrosine kinase: OJG23656.1, OJG23657.1, OJG23658.1, OJG23659.1, OJG23660.1
Capsule organization, and Chain length determinant protein: OJG23673.1, OJG23674.1, OJG23675.1, OJG22706.1, OJG22707.1
Mixed, incl. Polysaccharide pyruvyl transferase, and Polysaccharide biosynthesis protein: OJG23663.1, OJG23664.1, OJG23665.1, OJG23666.1, OJG23667.1, OJG23668.1
Mixed, incl. UDP-N-acetylglucosamine 2-epimerase, and Domain of unknown function (DUF5011): OJG22700.1, OJG22701.1, OJG22702.1, OJG22703.1, OJG22704.1, OJG22705.1
Protein transport, and Glycosyl transferases group 1: OJG17424.1, secA-2, OJG17314.1, OJG17315.1, OJG17316.1, OJG17317.1, OJG17318.1, OJG17319.1, OJG17320.1, OJG13994.1
Protein transport, and Glycosyl transferases group 1: OJG17315.1, OJG17316.1, OJG17317.1, OJG17318.1, OJG17319.1
Mixed, incl. Ribosomal small subunit biogenesis, and Elongation factor Tu GTP binding domain: rimP, nusA, OJG21391.1, OJG21393.1, rbfA, truB
Mostly uncharacterized, incl. Organelle envelope, and Alpha/beta hydrolase family: OJG20860.1, OJG20861.1, OJG20862.1, OJG20863.1, OJG20864.1, OJG20339.1, OJG20340.1, LepB-4, OJG22885.1, OJG22886.1, OJG22887.1, OJG22889.1, OJG22890.1, OJG22891.1
Mixed, incl. Folic acid catabolic process, and rRNA pseudouridine synthesis: OJG22885.1, OJG22886.1, OJG22887.1, OJG22889.1, OJG22890.1, OJG22891.1
Mixed, incl. Organelle envelope, and Phosphotransferase enzyme family: OJG20860.1, OJG20861.1, OJG20862.1, OJG20863.1, OJG20864.1
Mixed, incl. 5-3 exoribonuclease activity, and Mtb iron assimilation by chelation: OJG22627.1, OJG22628.1, OJG22629.1, OJG22630.1, OJG22632.1, OJG22633.1, OJG22634.1, rnj, OJG20658.1, OJG20659.1, OJG20660.1, OJG20661.1, OJG20662.1, rnj-2
Bacterial transferase hexapeptide (six repeats), and Mtb iron assimilation by chelation: OJG22632.1, OJG20659.1, OJG20660.1, OJG20661.1, OJG20662.1
Mixed, incl. Polysaccharide catabolic process, and Glycosyl transferase family 2: OJG22627.1, OJG22628.1, OJG22629.1, OJG22630.1, OJG22633.1, OJG22634.1
Mixed, incl. Chorismate biosynthetic process, and Major Facilitator Superfamily: OJG21795.1, OJG24192.1, OJG24193.1, OJG24194.1, OJG24196.1, OJG24197.1, OJG24198.1, OJG24199.1, aroD, OJG21324.1, OJG21325.1, OJG21326.1, OJG21327.1, AroD, OJG20811.1, OJG20812.1, OJG20813.1, aroE-2, OJG20815.1, aroD-2, OJG20342.1, OJG20343.1, OJG20344.1, OJG20345.1, OJG20346.1, OJG15180.1, OJG14633.1
Mixed, incl. Type I 3-dehydroquinase, and NADH:flavin oxidoreductase / NADH oxidase family: OJG24192.1, OJG24193.1, OJG24194.1, OJG24196.1, OJG24197.1, OJG24198.1, OJG24199.1, aroD, AroD, OJG20811.1, OJG20812.1, OJG20813.1, aroE-2, OJG20815.1, aroD-2, OJG20342.1, OJG20343.1, OJG20344.1, OJG20345.1, OJG20346.1
Mixed, incl. Type I 3-dehydroquinase, and NADH:flavin oxidoreductase / NADH oxidase family: OJG24193.1, OJG24194.1, OJG24196.1, OJG24197.1, OJG24198.1, OJG24199.1, aroD, AroD, OJG20811.1, OJG20812.1, OJG20813.1, aroE-2, OJG20815.1, aroD-2
Mixed, incl. Shikimate metabolic process, and Type I 3-dehydroquinase: OJG20811.1, OJG20812.1, OJG20813.1, aroE-2, OJG20815.1, aroD-2
Mixed, incl. IMS family HHH motif, and FAD dependent oxidoreductase: OJG20342.1, OJG20343.1, OJG20344.1, OJG20345.1, OJG20346.1
Mixed, incl. Purine nucleobase transport, and Protein of unknown function (DUF1361): OJG21795.1, OJG21324.1, OJG21325.1, OJG21326.1, OJG21327.1, OJG15180.1, OJG14633.1
Mostly uncharacterized, incl. Arginine and proline metabolism, and Sulfite exporter TauE/SafE: OJG24491.1, OJG24492.1, OJG22175.1, OJG21787.1, OJG21793.1, OJG21794.1, OJG21460.1, OJG21226.1, OJG20762.1, OJG20763.1, OJG20766.1, OJG23854.1, OJG23855.1, OJG23856.1, OJG23857.1, OJG23858.1, OJG23859.1, OJG23860.1, selA, OJG23862.1, OJG23864.1, YedF, selD, OJG23871.1, OJG23872.1, OJG23873.1, PrdD, OJG23875.1, PrdB, OJG23877.1, OJG23878.1, PrdC, OJG23880.1, OJG23881.1, OJG23882.1, OJG17262.1, OJG17263.1, OJG17264.1, OJG17265.1, OJG17266.1, OJG17267.1, OJG17268.1, OJG17269.1, OJG17270.1, OJG17271.1, OJG17272.1, OJG17273.1, OJG17274.1, OJG23471.1, proC
Mixed, incl. Arginine and proline metabolism, and Sulfite exporter TauE/SafE: OJG22175.1, OJG21787.1, OJG21793.1, OJG21794.1, OJG21460.1, OJG21226.1, OJG20762.1, OJG20763.1, OJG20766.1, OJG23871.1, OJG23872.1, OJG23873.1, PrdD, OJG23875.1, PrdB, OJG23877.1, OJG23878.1, PrdC, OJG23880.1, OJG23881.1, OJG23882.1, OJG17262.1, OJG17263.1, OJG17264.1, OJG17265.1, OJG17266.1, OJG17267.1, OJG17268.1, OJG17269.1, OJG17270.1, OJG17271.1, OJG17272.1, OJG17273.1, OJG17274.1, OJG23471.1, proC
Mixed, incl. Arginine and proline metabolism, and Sulfite exporter TauE/SafE: OJG21787.1, OJG21793.1, OJG21226.1, OJG23871.1, OJG23872.1, OJG23873.1, PrdD, OJG23875.1, PrdB, OJG23877.1, OJG23878.1, PrdC, OJG23880.1, OJG23881.1, OJG23882.1, OJG23471.1, proC
Mixed, incl. Sulfite exporter TauE/SafE, and Glycine/sarcosine/betaine reductase component B subunits: OJG21226.1, OJG23871.1, OJG23873.1, PrdD, OJG23875.1, PrdB, OJG23877.1, OJG23878.1, PrdC, OJG23471.1
Oxidoreductase activity, acting on X-H and Y-H to form an X-Y bond, and RnfC Barrel sandwich hybrid domain: OJG23875.1, PrdB, OJG23877.1, OJG23878.1, PrdC
Arginine and proline metabolism, and Oligopeptide transport: OJG21793.1, OJG23872.1, OJG23880.1, OJG23881.1, OJG23882.1, proC
Protein transport: secA, secY, secE, SecG, yidC-2
Mixed, incl. ABC-type polyamine transporter activity, and 4Fe-4S dicluster domain: OJG17262.1, OJG17263.1, OJG17264.1, OJG17265.1, OJG17266.1, OJG17267.1, OJG17268.1, OJG17269.1, OJG17270.1, OJG17271.1, OJG17272.1, OJG17273.1, OJG17274.1
Mixed, incl. 4Fe-4S dicluster domain, and ATP-binding cassette (ABC) transporter complex, substrate-binding subunit-containing: OJG17264.1, OJG17265.1, OJG17266.1, OJG17267.1, OJG17268.1
Mixed, incl. Protein glycosylation, and Phosphotransferase enzyme family: OJG17270.1, OJG17271.1, OJG17272.1, OJG17273.1, OJG17274.1
Mixed, incl. Selenium, and Nitrogenous compound fermentation: OJG24491.1, OJG24492.1, OJG23854.1, OJG23855.1, OJG23856.1, OJG23857.1, OJG23858.1, OJG23859.1, OJG23860.1, selA, OJG23862.1, OJG23864.1, YedF, selD
Selenium, and tRNA thio-modification: selA, OJG23862.1, OJG23864.1, YedF, selD
Mixed, incl. Protein of unknown function (DUF1093), and Sulfatase: OJG23854.1, OJG23855.1, OJG23856.1, OJG23857.1, OJG23858.1
Mixed, incl. Oxidoreductase activity, acting on X-H and Y-H to form an X-Y bond, and Cellular detoxification: mnmA, TrxB, OJG24208.1, OJG20865.1, OJG20866.1, OJG20867.1, OJG20868.1, GrdB, OJG20870.1, OJG20871.1, OJG20872.1, OJG20873.1, OJG20874.1, OJG20876.1, OJG20877.1, OJG20878.1, OJG20646.1, thiI, OJG20648.1, OJG20649.1, rex, AhpF, AhpC, OJG18292.1, OJG18293.1, OJG18294.1, OJG17045.1, OJG17046.1, OJG17047.1, OJG17048.1, OJG17049.1, TrxB-2, OJG16987.1, OJG23238.1, OJG23239.1, SufB, OJG14622.1, OJG14623.1, SufD, SufC, OJG14626.1, OJG14169.1, OJG14170.1, OJG14171.1, OJG22784.1, OJG22785.1, OJG22786.1, OJG22788.1, OJG22789.1
Mixed, incl. Oxidoreductase activity, acting on X-H and Y-H to form an X-Y bond, and Disulfide oxidoreductase activity: TrxB, OJG20865.1, OJG20866.1, OJG20867.1, OJG20868.1, GrdB, OJG20870.1, OJG20871.1, OJG20872.1, OJG20873.1, OJG20874.1, OJG18294.1, OJG17045.1, OJG17046.1, OJG17047.1, OJG17048.1, OJG17049.1, TrxB-2, OJG22784.1, OJG22785.1, OJG22786.1, OJG22788.1, OJG22789.1
Oxidoreductase activity, acting on X-H and Y-H to form an X-Y bond, and Fatty acid synthesis protein: OJG20865.1, OJG20866.1, OJG20867.1, OJG20868.1, GrdB, OJG20870.1, OJG20872.1, OJG20873.1, OJG20874.1, OJG17045.1, OJG17046.1, OJG17047.1, OJG17048.1, OJG22788.1, OJG22789.1
Glycine reductase complex selenoprotein A, and Glycine/sarcosine/betaine reductase selenoprotein B (GRDB): OJG20866.1, OJG20867.1, OJG20868.1, GrdB, OJG20870.1
Glycine reductase complex, and Fatty acid synthesis protein: OJG17045.1, OJG17046.1, OJG17047.1, OJG17048.1, OJG22788.1, OJG22789.1
